MapMan bin: External stimuli response > pathogen > effector-triggered immunity (ETI) network > RIN4-RPM1 immune signalling > RIN4-regulatory factor (GCN4)
Species: Phyllostachys edulis
Database: MapMan bin assignment (PLAZA 5.0)
Identifier: 26.9.2.2.4
Parent bin: External stimuli response > pathogen > effector-triggered immunity (ETI) network > RIN4-RPM1 immune signalling

Genes assigned to this bin (3):
- PH02Gene24804
- PH02Gene32719
- PH02Gene30589
